A KEGG organism pathway
Organism: Tropicibacter oceani (Prokaryotes > Bacteria > Alphaproteobacteria > Tropicibacter)
Projected from a reference pathway through KEGG orthologs, so not all of it need apply to this organism.

Reactions:
- 2,5-Dioxopentanoate => 2-Oxoglutarate. 2,5-Dioxopentanoate + NADP+ + H2O <=> 2-Oxoglutarate + NADPH + H+ (R00264, EC 1.2.1.26). Catalysed by 2,5-dioxopentanoate dehydrogenase: QF118_16775.
- D-Ornithine <=> 5-Amino-2-oxopentanoic acid. D-Ornithine + 2-Oxo acid <=> 5-Amino-2-oxopentanoic acid + D-Amino acid (R02459, EC 2.6.1.21). Catalysed by D-alanine transaminase: QF118_05645.
- D-Arginine <=> 5-Guanidino-2-oxopentanoate. D-Arginine + 2-Oxo acid <=> 5-Guanidino-2-oxopentanoate + D-Amino acid (R02924, EC 2.6.1.21). Catalysed by D-alanine transaminase: QF118_05645.
- L-Alanine <=> D-Alanine (R00401, EC 5.1.1.1). Catalysed by alanine racemase: alr (QF118_14205).
- D-Alanine <=> Pyruvate. D-Alanine + 2-Oxoglutarate <=> Pyruvate + D-Glutamate (R01148, EC 2.6.1.21). Catalysed by D-alanine transaminase: QF118_05645.
- D-Alanine => D-Alanyl-D-alanine. ATP + 2 D-Alanine <=> ADP + Orthophosphate + D-Alanyl-D-alanine (R01150, EC 6.3.2.4). Catalysed by D-alanine-D-alanine ligase: QF118_15425.
- D-Alanine <=> Pyruvate. D-Amino acid + Pyruvate <=> 2-Oxo acid + D-Alanine (R01344, EC 2.6.1.21). Catalysed by D-alanine transaminase: QF118_05645.
- D-Alanine => O-D-Alanyl-poly(ribitol phosphate). ATP + D-Alanine + Poly(ribitol phosphate) <=> AMP + Diphosphate + O-D-Alanyl-poly(ribitol phosphate) (R02718, EC 6.1.1.13). Catalysed by D-alanine--poly(phosphoribitol) ligase subunit 1: QF118_02875, QF118_02885.
- D-Glutamine => D-Glutamate. D-Glutamine + H2O <=> D-Glutamate + Ammonia (R01579, EC 3.5.1.2). Catalysed by phosphoribosylformylglycinamidine synthase subunit PurQ / glutaminase: purQ (QF118_12085).
- D-Glutamate => UDP-N-acetylmuramoyl-L-alanyl-D-glutamate. ATP + UDP-N-acetylmuramoyl-L-alanine + D-Glutamate <=> ADP + Orthophosphate + UDP-N-acetylmuramoyl-L-alanyl-D-glutamate (R02783, EC 6.3.2.9). Catalysed by UDP-N-acetylmuramoylalanine--D-glutamate ligase: murD (QF118_15690).
- D-Glutamate => N-Acetyl-D-glutamate. D-Glutamate + Acetyl-CoA <=> N-Acetyl-D-glutamate + CoA (R13096, EC 2.3.1.-). Catalysed by D-glutamate N-acetyltransferase: QF118_05635.
- N-Acetyl-D-glutamate <=> N-Acetyl-L-glutamate (R13097, EC 5.1.1.25). Catalysed by L-Ala-D/L-Glu epimerase / N-acetyl-D-glutamate racemase: QF118_05640.
- L-Glutamate <=> D-Glutamate (R00260, EC 5.1.1.3). Catalysed by glutamate racemase: QF118_14040.
- D-Phenylalanine => Phenylpyruvate. D-Phenylalanine + H2O + Quinone <=> Phenylpyruvate + Ammonia + Hydroquinone (R01374, EC 1.4.5.1). Catalysed by D-amino-acid dehydrogenase: QF118_09355.
- D-Phenylalanine <=> Phenylpyruvate. D-Phenylalanine + 2-Oxoglutarate <=> Phenylpyruvate + D-Glutamate (R01582, EC 2.6.1.21). Catalysed by D-alanine transaminase: QF118_05645.
- LL-2,6-Diaminoheptanedioate <=> meso-2,6-Diaminoheptanedioate (R02735, EC 5.1.1.7). Catalysed by diaminopimelate epimerase: dapF (QF118_01390).
- meso-2,6-Diaminoheptanedioate => L-Lysine. meso-2,6-Diaminoheptanedioate <=> L-Lysine + CO2 (R00451, EC 4.1.1.20). Catalysed by diaminopimelate decarboxylase: QF118_02925, lysA (QF118_03880).
- D-Lysine => 6-Amino-2-oxohexanoate. D-Lysine + 2-Oxo acid <=> 6-Amino-2-oxohexanoate + D-Amino acid (R02851, EC 2.6.1.21). Catalysed by D-alanine transaminase: QF118_05645.

Name of this pathway: D-Amino acid metabolism - Tropicibacter oceani
KEGG pathway try00470
Class: Metabolism > Metabolism of other amino acids
